EMBL GEMs Eubacterium nodatum ATCC 33099: Pentose phosphate pathway
Organism: Eubacterium nodatum ATCC 33099
7 reactions and 5 genes.
The model file names no subsystems; reactions are grouped by the subsystem or pathway that their identifiers have in BiGG, VMH, KEGG or MetaCyc, so a group may be only a fragment of its pathway.

1. Glucose 6 phosphate isomerase (G6PI), EC 5.3.1.9
   D-Glucose 6-phosphate <=> Beta D glucose 6 phosphate  (cytosol)

2. Ribose-5-phosphate isomerase (RPI), EC 5.3.1.6
   Alpha-D-Ribose 5-phosphate <=> D-Ribulose 5-phosphate  (cytosol)
   Genes: WP_034819472.1

3. Ribulose 5-phosphate 3-epimerase (RPE), EC 5.1.3.1
   D-Ribulose 5-phosphate <=> D-Xylulose 5-phosphate  (cytosol)
   Genes: WP_034819130.1

4. Transketolase (TKT1), EC 2.2.1.1
   Alpha-D-Ribose 5-phosphate + D-Xylulose 5-phosphate <=> Glyceraldehyde 3-phosphate + Sedoheptulose 7-phosphate  (cytosol)
   Genes: WP_034819715.1 and WP_034819766.1

5. Transketolase (TKT2), EC 2.2.1.1
   D-Erythrose 4-phosphate + D-Xylulose 5-phosphate <=> D-Fructose 6-phosphate + Glyceraldehyde 3-phosphate  (cytosol)
   Genes: WP_034819715.1 and WP_034819766.1

6. Phosphofructokinase (s7p) (PFK_3), EC 2.7.1.11
   ATP + Sedoheptulose 7-phosphate => ADP + H+ + Sedoheptulose 1,7-bisphosphate  (cytosol)
   Genes: WP_034821810.1

7. Sedoheptulose 1,7-bisphosphate D-glyceraldehyde-3-phosphate-lyase (FBA3), EC 4.1.2.13
   Sedoheptulose 1,7-bisphosphate <=> Dihydroxyacetone phosphate + D-Erythrose 4-phosphate  (cytosol)

Genes: WP_034821810.1, WP_034819130.1, WP_034819472.1, WP_034819715.1, WP_034819766.1